CTP biosynthesis via salvage pathway in Streptococcus anginosus subsp. whileyi CCUG 39159

Class: Pyrimidine metabolism. Proteins placed by automatic annotation (unreviewed entries).

Sub-pathway: CTP from cytidine
Step 1 of 3: uridine/cytidine kinase (EC 2.7.1.48). Genes: udk (HMPREF1043_1211, I0SI21)
  uridine + ATP = UMP + ADP + H(+) [RHEA:16825]
  cytidine + ATP = CMP + ADP + H(+) [RHEA:24674]
